AGORA2 Bacteroides fragilis ERR1022457: Galactose metabolism
Organism: Bacteroides fragilis ERR1022457
5 reactions and 43 genes.

1. b-galactosidase (LACZ), EC 3.2.1.23
   H2O + Lactose => D-Galactose + D-glucose  (cytosol)
   Genes: ERR1022457.contigs.RAST.CDS.4232 or ERR1022457.contigs.RAST.CDS.4777 or ERR1022457.contigs.RAST.CDS.3610 or ERR1022457.contigs.RAST.CDS.4958 or ERR1022457.contigs.RAST.CDS.4195 or ERR1022457.contigs.RAST.CDS.3339 or ERR1022457.contigs.RAST.CDS.3390 or ERR1022457.contigs.RAST.CDS.2927 or ERR1022457.contigs.RAST.CDS.4116 or ERR1022457.contigs.RAST.CDS.3548 or ERR1022457.contigs.RAST.CDS.3344 or ERR1022457.contigs.RAST.CDS.5034 or ERR1022457.contigs.RAST.CDS.3314 or ERR1022457.contigs.RAST.CDS.3135 or ERR1022457.contigs.RAST.CDS.3898 or ERR1022457.contigs.RAST.CDS.1558 or ERR1022457.contigs.RAST.CDS.2391 or ERR1022457.contigs.RAST.CDS.4875 or ERR1022457.contigs.RAST.CDS.4361 or ERR1022457.contigs.RAST.CDS.2729 or ERR1022457.contigs.RAST.CDS.2597 or ERR1022457.contigs.RAST.CDS.2615 or ERR1022457.contigs.RAST.CDS.3340 or ERR1022457.contigs.RAST.CDS.387 or ERR1022457.contigs.RAST.CDS.187 or ERR1022457.contigs.RAST.CDS.868 or ERR1022457.contigs.RAST.CDS.3890 or ERR1022457.contigs.RAST.CDS.4717 or ERR1022457.contigs.RAST.CDS.2146 or ERR1022457.contigs.RAST.CDS.4197 or ERR1022457.contigs.RAST.CDS.4991 or ERR1022457.contigs.RAST.CDS.3887 or ERR1022457.contigs.RAST.CDS.1125 or ERR1022457.contigs.RAST.CDS.4196 or ERR1022457.contigs.RAST.CDS.4889 or ERR1022457.contigs.RAST.CDS.1659 or ERR1022457.contigs.RAST.CDS.2625 or ERR1022457.contigs.RAST.CDS.5019

2. Galactokinase (GALK), EC 2.7.1.6
   ATP + D-Galactose => ADP + D-galactopyranose 1-phosphate + H+  (cytosol)
   Genes: ERR1022457.contigs.RAST.CDS.3832

3. UDPglucose-Hexose-1-Phosphate Uridylyltransferase (UGLT), EC 2.7.7.12
   D-galactopyranose 1-phosphate + UDPglucose <=> D-Glucose 1-phosphate + UDP-D-galactose(2-)  (cytosol)

4. UTP-Glucose-1-Phosphate Uridylyltransferase (GALU), EC 2.7.7.9
   D-Glucose 1-phosphate + H+ + UTP <=> Diphosphate + UDPglucose  (cytosol)

5. UDPglucose 4-Epimerase (UDPG4E), EC 5.1.3.2
   UDPglucose <=> UDP-D-galactose(2-)  (cytosol)
   Genes: ERR1022457.contigs.RAST.CDS.3523 or ERR1022457.contigs.RAST.CDS.5171 or ERR1022457.contigs.RAST.CDS.770 or ERR1022457.contigs.RAST.CDS.5152